One subsystem of EMBL GEMs Bradyrhizobium erythrophlei GAS242, a genome-scale metabolic model of Bradyrhizobium erythrophlei GAS242: 31 reactions and 28 genes.
The model file names no subsystems; reactions are grouped by the subsystem or pathway that their identifiers have in BiGG, VMH, KEGG or MetaCyc, so a group may be only a fragment of its pathway.

1. D-alanine-D-alanine dipeptidase, EC 3.4.13.22
   D-Alanyl-D-alanine + H2O => 2 D-Alanine  (cytosol)
   Genes: WP_079570673.1

2. Murein D,D-endopeptidase (murein5px4p) (periplasm)
   H2O + Two disacharide linked murein units, pentapeptide crosslinked tetrapeptide (A2pm->D-ala) (middle of chain) => Two linked disacharide pentapeptide and tetrapeptide murein units (uncrosslinked, middle of chain)  (periplasm)
   Genes: WP_079565394.1

3. Murein D,D-endopeptidase (murein4px4px4p) (periplasm)
   H2O + Three disacharide linked murein units (tetrapeptide crosslinked tetrapeptide (A2pm->D-ala) & tetrapeptide corsslinked tetrapeptide (A2pm->D-ala)) (middle of chain) => Three disacharide linked murein units (tetrapeptide crosslinked tetrapeptide (A2pm->D-ala), one uncrosslinked tetrapaptide) (middle of chain)  (periplasm)
   Genes: WP_079565394.1

4. Murein lytic transglycosylase (murein4px4p4p) (periplasm)
   Three disacharide linked murein units (tetrapeptide crosslinked tetrapeptide (A2pm->D-ala), one uncrosslinked tetrapaptide) (middle of chain) => N-Acetyl-D-glucosamine(anhydrous)N-Acetylmuramyl-tetrapeptide + Two disacharide linked murein units, tetrapeptide corsslinked tetrapeptide (A2pm->D-ala) (middle of chain)  (periplasm)
   Genes: WP_079565831.1 or WP_079566661.1 or WP_079569791.1 or WP_079570638.1 or WP_079572823.1

5. N-Acetyl-D-glucosamine(anhydrous)N-Acetylmuramyl-tetrapeptide amidase (periplasm)
   N-Acetyl-D-glucosamine(anhydrous)N-Acetylmuramyl-tetrapeptide + H2O => L-alanine-D-glutamate-meso-2,6-diaminoheptanedioate-D-alanine + N-Acetyl-D-glucosamine(anhydrous)N-Acetylmuramic acid  (periplasm)
   Genes: WP_079566228.1 or WP_079569167.1

6. Tetrapeptide (LalaDgluMdapDala) transport via ABC system (periplasm)
   ATP [cytosol] + H2O [cytosol] + L-alanine-D-glutamate-meso-2,6-diaminoheptanedioate-D-alanine [periplasm] => L-alanine-D-glutamate-meso-2,6-diaminoheptanedioate-D-alanine [cytosol] + ADP [cytosol] + H+ [cytosol] + Phosphate [cytosol]
   Genes: WP_079565083.1 and WP_079565183.1 and WP_079566816.1 and WP_079566818.1 and WP_079567822.1

7. Tetrapeptide L,D-carboxypeptidase
   L-alanine-D-glutamate-meso-2,6-diaminoheptanedioate-D-alanine + H2O => L-alanine-D-glutamate-meso-2,6-diaminoheptanedioate + D-Alanine  (cytosol)

8. L-alanyl-gamma-D-glutamyl-meso-diaminopimelate hydrolase
   L-alanine-D-glutamate-meso-2,6-diaminoheptanedioate + H2O => Meso-2,6-Diaminoheptanedioate + L-alanine-D-glutamate  (cytosol)

9. L-alanyl-gamma-glutamate epimerase, EC 5.1.1.20
   L-alanine-D-glutamate <=> L-alanine-L-glutamate  (cytosol)
   Genes: WP_079571813.1

10. L-alanyl-gamma-L-glutamate peptidase, EC 3.4.13.18
   L-alanine-L-glutamate + H2O => L-Alanine + L-Glutamate  (cytosol)

11. UDP-N-acetylmuramate:L-alanyl-gamma-D-glutamyl-meso-diaminopimelate ligase
   L-alanine-D-glutamate-meso-2,6-diaminoheptanedioate + ATP + UDP-N-acetylmuramate => ADP + H+ + Phosphate + UDP-N-acetylmuramoyl-L-alanyl-D-gamma-glutamyl-meso-2,6-diaminopimelate  (cytosol)

12. GlcNAc-anhMurNAc transport in via proton symport (periplasm)
   N-Acetyl-D-glucosamine(anhydrous)N-Acetylmuramic acid [periplasm] + H+ [periplasm] => N-Acetyl-D-glucosamine(anhydrous)N-Acetylmuramic acid [cytosol] + H+ [cytosol]
   Genes: WP_079565298.1

13. N-Acetyl-D-glucosamine(anhydrous)N-Acetylmuramyl beta -1,4-N-acetylglucosaminidase
   N-Acetyl-D-glucosamine(anhydrous)N-Acetylmuramic acid + H2O => N-Acetyl-D-glucosamine + 1,6-anhydrous-N-Acetylmuramate  (cytosol)
   Genes: WP_079569821.1

14. N-acetylglucosamine kinase, EC 2.7.1.59
   N-Acetyl-D-glucosamine + ATP => N-Acetyl-D-glucosamine 6-phosphate + ADP + H+  (cytosol)

15. 1,6-anhydrous-N-Acetylmuramate kinase
   1,6-anhydrous-N-Acetylmuramate + ATP + H2O => N-acetylmuramate 6-phosphate + ADP + H+  (cytosol)
   Genes: WP_079569180.1

16. GlcNAc-anhMurNAc tetrapeptide transport in via proton symport (periplasm)
   N-Acetyl-D-glucosamine(anhydrous)N-Acetylmuramyl-tetrapeptide [periplasm] + H+ [periplasm] => N-Acetyl-D-glucosamine(anhydrous)N-Acetylmuramyl-tetrapeptide [cytosol] + H+ [cytosol]
   Genes: WP_079565298.1

17. N-Acetyl-D-glucosamine(anhydrous)N-Acetylmuramyl-tetrapeptide amidase
   N-Acetyl-D-glucosamine(anhydrous)N-Acetylmuramyl-tetrapeptide + H2O => L-alanine-D-glutamate-meso-2,6-diaminoheptanedioate-D-alanine + N-Acetyl-D-glucosamine(anhydrous)N-Acetylmuramic acid  (cytosol)
   Genes: WP_079572752.1

18. N-Acetyl-D-glucosamine(anhydrous)N-Acetylmuramyl-tetrapeptide beta -1,4-N-acetylglucosaminidase
   N-Acetyl-D-glucosamine(anhydrous)N-Acetylmuramyl-tetrapeptide + H2O => N-Acetyl-D-glucosamine + 1,6-anhydrous-N-Acetylmuramyl-tetrapeptide  (cytosol)
   Genes: WP_079569821.1

19. Anhydrous-N-Acetylmuramyl-tetrapeptide amidase
   1,6-anhydrous-N-Acetylmuramyl-tetrapeptide + H2O => L-alanine-D-glutamate-meso-2,6-diaminoheptanedioate-D-alanine + 1,6-anhydrous-N-Acetylmuramate  (cytosol)
   Genes: WP_079572752.1

20. Murein D,D-endopeptidase (murein4px4p) (periplasm)
   H2O + Two disacharide linked murein units, tetrapeptide corsslinked tetrapeptide (A2pm->D-ala) (middle of chain) => Two linked disacharide tetrapeptide murein units (uncrosslinked, middle of chain)  (periplasm)
   Genes: WP_079565394.1

21. Murein lytic transglycosylase (murein4p4p) (periplasm)
   Two linked disacharide tetrapeptide murein units (uncrosslinked, middle of chain) => 2 N-Acetyl-D-glucosamine(anhydrous)N-Acetylmuramyl-tetrapeptide  (periplasm)
   Genes: WP_079565831.1 or WP_079566661.1 or WP_079569791.1 or WP_079570638.1 or WP_079572823.1

22. Murein L,D-endopeptidase (murein3px3p) (periplasm)
   H2O + Two disacharide linked murein units, tripeptide crosslinked tripeptide (A2pm->A2pm) (middle of chain) => Two linked disacharide tripeptide murein units (uncrosslinked, middle of chain)  (periplasm)
   Genes: WP_079564672.1 or WP_079565737.1 or WP_079566013.1 or WP_079567139.1 or WP_079567140.1 or WP_079569173.1

23. Murein lytic transglycosylase (murein3p3p) (periplasm)
   Two linked disacharide tripeptide murein units (uncrosslinked, middle of chain) => 2 N-Acetyl-D-glucosamine(anhydrous)N-Acetylmuramyl-tripeptide  (periplasm)
   Genes: WP_079565831.1 or WP_079566661.1 or WP_079569791.1 or WP_079570638.1 or WP_079572823.1

24. N-Acetyl-D-glucosamine(anhydrous)N-Acetylmuramyl-tripeptide amidase (periplasm)
   N-Acetyl-D-glucosamine(anhydrous)N-Acetylmuramyl-tripeptide + H2O => L-alanine-D-glutamate-meso-2,6-diaminoheptanedioate + N-Acetyl-D-glucosamine(anhydrous)N-Acetylmuramic acid  (periplasm)
   Genes: WP_079566228.1 or WP_079569167.1

25. Tripeptide (LalaDgluMdap) transport via ABC system (periplasm)
   ATP [cytosol] + H2O [cytosol] + L-alanine-D-glutamate-meso-2,6-diaminoheptanedioate [periplasm] => L-alanine-D-glutamate-meso-2,6-diaminoheptanedioate [cytosol] + ADP [cytosol] + H+ [cytosol] + Phosphate [cytosol]
   Genes: (WP_079565083.1 and WP_079566345.1 and WP_079566816.1 and WP_079566818.1 and WP_079574045.1) or (WP_079565083.1 and WP_079566816.1 and WP_079566818.1 and WP_079567457.1 and WP_079574045.1) or (WP_079565083.1 and WP_079566816.1 and WP_079566818.1 and WP_079567822.1 and WP_079574045.1)

26. GlcNAc-anhMurNAc tripeptide transport in via proton symport (periplasm)
   N-Acetyl-D-glucosamine(anhydrous)N-Acetylmuramyl-tripeptide [periplasm] + H+ [periplasm] => N-Acetyl-D-glucosamine(anhydrous)N-Acetylmuramyl-tripeptide [cytosol] + H+ [cytosol]
   Genes: WP_079565298.1

27. N-Acetyl-D-glucosamine(anhydrous)N-Acetylmuramyl-tripeptide amidase
   N-Acetyl-D-glucosamine(anhydrous)N-Acetylmuramyl-tripeptide + H2O => L-alanine-D-glutamate-meso-2,6-diaminoheptanedioate + N-Acetyl-D-glucosamine(anhydrous)N-Acetylmuramic acid  (cytosol)
   Genes: WP_079572752.1

28. N-Acetyl-D-glucosamine(anhydrous)N-Acetylmuramyl-tripeptide beta -1,4-N-acetylglucosaminidase
   N-Acetyl-D-glucosamine(anhydrous)N-Acetylmuramyl-tripeptide + H2O => N-Acetyl-D-glucosamine + 1,6-anhydrous-N-Acetylmuramyl-tripeptide  (cytosol)
   Genes: WP_079569821.1

29. Anhydrous-N-Acetylmuramyl-tripeptide amidase
   1,6-anhydrous-N-Acetylmuramyl-tripeptide + H2O => L-alanine-D-glutamate-meso-2,6-diaminoheptanedioate + 1,6-anhydrous-N-Acetylmuramate  (cytosol)
   Genes: WP_079572752.1

30. Murein L,D-endopeptidase (murein5px3p) (periplasm)
   H2O + Two disacharide linked murein units, pentapeptide corsslinked tripeptide (A2pm->A2pm) (middle of chain) => Two linked disacharide pentapeptide and tripeptide murein units (uncrosslinked, middle of chain)  (periplasm)
   Genes: WP_079564672.1 or WP_079565737.1 or WP_079566013.1 or WP_079567139.1 or WP_079567140.1 or WP_079569173.1

31. Murein lytic transglycosylase (murein4p3p) (periplasm)
   Two linked disacharide tetrapeptide and tripeptide murein units (uncrosslinked, middle of chain) => N-Acetyl-D-glucosamine(anhydrous)N-Acetylmuramyl-tripeptide + N-Acetyl-D-glucosamine(anhydrous)N-Acetylmuramyl-tetrapeptide  (periplasm)
   Genes: WP_079565831.1 or WP_079566661.1 or WP_079569791.1 or WP_079570638.1 or WP_079572823.1

Genes: WP_079565083.1, WP_079566345.1, WP_079566816.1, WP_079566818.1, WP_079574045.1, WP_079567457.1, WP_079567822.1, WP_079565183.1, WP_079572752.1, WP_079566228.1, WP_079569167.1, WP_079569821.1, WP_079565298.1, WP_079570673.1, WP_079571813.1, WP_079569180.1, WP_079565394.1, WP_079564672.1, WP_079565737.1, WP_079566013.1, WP_079567139.1, WP_079567140.1, WP_079569173.1, WP_079565831.1, WP_079566661.1, WP_079569791.1, WP_079570638.1, WP_079572823.1

Subsystem: Murein Recycling